A KEGG organism pathway
Organism: Chionomys nivalis (European snow vole) (Eukaryotes > Animals > Mammals > Rodents)
Derived from the reference map by orthology, which does not show that the pathway is active here.
Only part of this genome's gene assignments is listed here.

## Interactions and regulation (reference wiring, genes placed by orthology)
Key: -> activation, -| inhibition, => induced expression, =| repressed expression, --- binding, -+- dissociation, ..> indirect effect, -/- lost interaction, ... state change.
Slc8a2/Slc8a1/Slc8a3 is linked to Sodium cation and Calcium cation (relation type not given)
Calcium cation is linked to Plcd4/Plcd1/Plcd3 and Mcu (relation type not given)
Plcd4/Plcd1/Plcd3 is linked to Itpr1/Itpr2 via D-myo-Inositol 1,4,5-trisphosphate
Plcd4/Plcd1/Plcd3 is linked to Prkca/Prkcb/Prkcg via Diacylglycerol
Itpr1/Itpr2 is linked to Calcium cation (relation type not given)
Prkca/Prkcb/Prkcg is linked to Calcium cation (relation type not given)
Chrm1 group (Chrm1, Chrm3, Chrm5, Adrb1, Adrb2, Drd1, Hrh2, Htr5a, Htr6, Htr7, Adora2a, Adora2b, Drd5, 130874987 [HTR5]) -> Gnal/130881613 [GNAS]
Gnal/130881613 [GNAS] -> Adcy1 group (Adcy1, Adcy2, Adcy3, Adcy4, Adcy7, Adcy8, Adcy9)
Adcy1 group is linked to Prkaca/Prkacb via 3',5'-Cyclic AMP
Prkaca/Prkacb -| Pln (phosphorylation)
Pln -| Atp2a2/Atp2a3/Atp2a1
Atp2a2/Atp2a3/Atp2a1 is linked to Calcium cation (relation type not given)
Atp2b1 group (Atp2b1, Atp2b3, Atp2b4, Atp2b2) is linked to Calcium cation (relation type not given)
Stim1/Stim2 -> Orai1/Orai2
Orai1/Orai2 is linked to Calcium cation (relation type not given)
Sln/Mrln/Arln -| Atp2a2/Atp2a3/Atp2a1
The complex of Vdac1/Vdac2/Vdac3 + Ppif + 130876349 [SLC25A4S] is linked to Calcium cation (relation type not given)
Tnnc2 is linked to Calcium cation (relation type not given)
Cacna1c group (Cacna1c, Cacna1d, Cacna1f, Cacna1s) is linked to Calcium cation (relation type not given)
Cacna1c group -> Ryr1/Ryr2/Ryr3
Ryr1/Ryr2/Ryr3 is linked to Calcium cation (relation type not given)
Cacna1a/Cacna1b/Cacna1e is linked to Calcium cation (relation type not given)
Cacna1g/Cacna1h/Cacna1i is linked to Calcium cation (relation type not given)
Chrna7 group (Chrna7, Grin1, Grin2a, Grin2c, Grin2d, Grin3b, P2rx2, P2rx3, P2rx4, P2rx5, P2rx6, P2rx7) is linked to Calcium cation (relation type not given)
Phkg1 group (Phkg1, Phkg2, Phkb, Phka2, Phka1) --- 130873132 [CALM]
130873132 [CALM] -> Mylk3/Mylk; Pde1a/Pde1c/Pde1b; Adcy1/Adcy3/Adcy8
130873132 [CALM] is linked to Calcium cation (relation type not given)
130873132 [CALM] --- Nos1/Nos2/Nos3
Ppp3cb group (Ppp3cb, Ppp3cc, Ppp3ca, Ppp3r1, Ppp3r2) --- 130873132 [CALM]
Ppp3cb group -> Nfatc1 group (Nfatc1, Nfatc2, Nfatc3, Nfatc4) (dephosphorylation)
Camk1 group (Camk1, Camk1g, Camk1d, Camk2b, Camk2g, Camk2a, Camk2d, Camk4) --- 130873132 [CALM]
Egf group (Egf, Pdgfb, Pdgfc, Pdgfd, Fgf1, Fgf20, Fgf16, Fgf5, Fgf22, Fgf18, Fgf8, Fgf4, Fgf3, Fgf7, Fgf17, Fgf9, Fgf6, Fgf10, Fgf23, Vegfb, Vegfc, Vegfd, Ngf, Hgf, Mst1) -> Egfr group (Egfr, Erbb2, Erbb3, Erbb4, Pdgfra, Pdgfrb, Fgfr1, Fgfr2, Fgfr4, Flt1, Flt4, Kdr, Ntrk1, Ntrk2, Ntrk3, Met, Mst1r, Ret)
Egfr group -> Plcg1/Plcg2
Plcg1/Plcg2 is linked to Itpr1/Itpr2 via D-myo-Inositol 1,4,5-trisphosphate
Plcg1/Plcg2 is linked to Prkca/Prkcb/Prkcg via Diacylglycerol
F2r group (F2r, Bdkrb1, Bdkrb2, Chrm1, Chrm2, Chrm3, Adra1a, Adra1b, Adra1d, Hrh1, Htr2c, Htr2b, Htr2a, Agtr1, Grpr, Cckar, Cckbr, Cxcr4, Ednra, Ntsr1, Tacr1, Avpr1a, Avpr1b, Oxtr, Lhcgr, Ptger1, Ptger3, Ptgfr, Ptafr, Trhr, Ltb4r2, Cysltr1, Cysltr2, Grm5, 130885854 [AGTR1], 130863297 [TRHR]) -> 130879335 [GNAQ]
130879335 [GNAQ] -> Plcb3 group (Plcb3, Plcb4, Plcb1, Plcb2)
Plcb3 group is linked to Itpr1/Itpr2 via D-myo-Inositol 1,4,5-trisphosphate
Plcb3 group is linked to Prkca/Prkcb/Prkcg via Diacylglycerol
Plce1 is linked to Itpr1/Itpr2 via D-myo-Inositol 1,4,5-trisphosphate
Plce1 is linked to Prkca/Prkcb/Prkcg via Diacylglycerol
Plce1 is linked to 3',5'-Cyclic AMP (relation type not given)
Ptk2b is linked to Calcium cation (relation type not given)
Cd38 is linked to Ryr1/Ryr2/Ryr3 via Cyclic ADP-ribose
Cd38 is linked to ATP and NADH (relation type not given)
Cd38 is linked to Tpcn1/Tpcn2 via Nicotinic acid adenine dinucleotide phosphate
Tpcn1/Tpcn2 is linked to Calcium cation (relation type not given)
Sphk2/Sphk1 is linked to Sphingosine 1-phosphate (relation type not given)
1-Phosphatidyl-1D-myo-inositol 3,5-bisphosphate is linked to Tpcn1/Tpcn2 and Mcoln1/Mcoln2 (relation type not given)
Mcoln1/Mcoln2 is linked to Calcium cation (relation type not given)
Itpkc/Itpkb/Itpka is linked to Calcium cation (relation type not given)

## Genes
Asph (130887754): aspartate beta-hydroxylase [K00476; EC 1.14.11.16]
Phkg1 (130871258): phosphorylase kinase gamma subunit [K00871; EC 2.7.11.19]
Phkg2 (130879039): phosphorylase kinase gamma subunit [K00871; EC 2.7.11.19]
Mylk3 (130863761): myosin-light-chain kinase [K00907; EC 2.7.11.18]
Mylk (130871031): myosin-light-chain kinase [K00907; EC 2.7.11.18]
Itpkc (130870182): 1D-myo-inositol-triphosphate 3-kinase [K00911; EC 2.7.1.127]
Itpkb (130874636): 1D-myo-inositol-triphosphate 3-kinase [K00911; EC 2.7.1.127]
Itpka (130882024): 1D-myo-inositol-triphosphate 3-kinase [K00911; EC 2.7.1.127]
Plcg1 (130881242): phosphatidylinositol phospholipase C, gamma-1 [K01116; EC 3.1.4.11]
Cd38 (130875826): ADP-ribosyl cyclase 1 [K01242; EC 3.2.2.6, 2.4.99.20]
130873132: calmodulin-1-like [K02183]
Ngf (130889971): nerve growth factor, beta [K02582]
Prkca (130876971): classical protein kinase C alpha type [K02677; EC 2.7.11.13]
Ntrk1 (130889504): neurotrophic tyrosine kinase receptor type 1 [K03176; EC 2.7.10.1]
F2r (130887609): coagulation factor II (thrombin) receptor [K03914]
Bdkrb1 (130883168): bradykinin receptor B1 [K03915]
Bdkrb2 (130882635): bradykinin receptor B2 [K03916]
Chrm1 (130880683): muscarinic acetylcholine receptor M1 [K04129]
Chrm2 (130881852): muscarinic acetylcholine receptor M2 [K04130]
Chrm3 (130886199): muscarinic acetylcholine receptor M3 [K04131]
Chrm5 (130881120): muscarinic acetylcholine receptor M5 [K04133]
Adra1a (130884865): adrenergic receptor alpha-1A [K04135]
Adra1b (130877606): adrenergic receptor alpha-1B [K04136]
Adra1d (130882033): adrenergic receptor alpha-1D [K04137]
Adrb1 (130879022): adrenergic receptor beta-1 [K04141]
Adrb2 (130886754): adrenergic receptor beta-2 [K04142]
Drd1 (130885893): dopamine receptor D1 [K04144]
Hrh1 (130877841): histamine receptor H1 [K04149]
Hrh2 (130886021): histamine receptor H2 [K04150]
Htr2c (130867499): 5-hydroxytryptamine receptor 2 [K04157]
Htr2b (130869978): 5-hydroxytryptamine receptor 2 [K04157]
Htr2a (130885363): 5-hydroxytryptamine receptor 2 [K04157]
130874987: 5-hydroxytryptamine receptor 5 [K04161]
Htr5a (130878942): 5-hydroxytryptamine receptor 5 [K04161]
Htr6 (130883738): 5-hydroxytryptamine receptor 6 [K04162]
Htr7 (130879716): 5-hydroxytryptamine receptor 7 [K04163]
Agtr1 (130865968): angiotensin II receptor type 1 [K04166]
130885854: angiotensin II receptor type 1 [K04166]
Grpr (130868168): gastrin-releasing peptide receptor [K04169]
Cxcr4 (130874500): C-X-C chemokine receptor type 4 [K04189]
Cckar (130876083): cholecystokinin A receptor [K04194]
Cckbr (130879578): cholecystokinin B receptor [K04195]
Ednra (130863682): endothelin receptor type A [K04197]
Ntsr1 (130881365): neurotensin receptor 1 [K04211]
Tacr1 (130877802): tachykinin receptor 1 [K04222]
Avpr1a (130866454): arginine vasopressin receptor 1A [K04226]
Avpr1b (130875116): arginine vasopressin receptor 1B [K04227]
Oxtr (130878685): oxytocin receptor [K04229]
Lhcgr (130879603): lutropin-choriogonadotropic hormone receptor [K04248]
Ptger1 (130863303): prostaglandin E receptor 1 [K04258]
Ptger3 (130889501): prostaglandin E receptor 3 [K04260]
Ptgfr (130889642): prostaglandin F receptor [K04262]
Adora2a (130861956): adenosine receptor A2a [K04266]
Adora2b (130878112): adenosine receptor A2b [K04267]
Ptafr (130884006): platelet-activating factor receptor [K04279]
130863297: thyrotropin-releasing hormone receptor [K04282]
Trhr (130889080): thyrotropin-releasing hormone receptor [K04282]
Ltb4r2 (130885305): leukotriene B4 receptor 2 [K04297]
Cysltr1 (130867706): cysteinyl leukotriene receptor 1 [K04322]
Cysltr2 (130884938): cysteinyl leukotriene receptor 2 [K04323]
Cacna1a (130863752): voltage-dependent calcium channel P/Q type alpha-1A [K04344]
Prkaca (130863702): protein kinase A [K04345; EC 2.7.11.11]
Prkacb (130889394): protein kinase A [K04345; EC 2.7.11.11]
Ppp3cb (130884637): serine/threonine-protein phosphatase 2B catalytic subunit [K04348; EC 3.1.3.16]
Ppp3cc (130884848): serine/threonine-protein phosphatase 2B catalytic subunit [K04348; EC 3.1.3.16]
Ppp3ca (130889384): serine/threonine-protein phosphatase 2B catalytic subunit [K04348; EC 3.1.3.16]
Egf (130889359): epidermal growth factor [K04357]
Fgf20 (130863005): fibroblast growth factor [K04358]
Fgf16 (130868064): fibroblast growth factor [K04358]
Fgf5 (130876058): fibroblast growth factor [K04358]
Fgf22 (130876225): fibroblast growth factor [K04358]
Fgf18 (130877869): fibroblast growth factor [K04358]
Fgf8 (130880149): fibroblast growth factor [K04358]
Fgf4 (130880733): fibroblast growth factor [K04358]
Fgf3 (130880793): fibroblast growth factor [K04358]
Fgf7 (130881176): fibroblast growth factor [K04358]
Fgf17 (130884835): fibroblast growth factor [K04358]
Fgf9 (130885127): fibroblast growth factor [K04358]
Fgf6 (130887433): fibroblast growth factor [K04358]
Fgf10 (130887577): fibroblast growth factor [K04358]
Ntrk2 (130885829): neurotrophic tyrosine kinase receptor type 2 [K04360; EC 2.7.10.1]
Egfr (130875410): epidermal growth factor receptor [K04361; EC 2.7.10.1]
Fgfr1 (130862598): fibroblast growth factor receptor 1 [K04362; EC 2.7.10.1]
Pdgfra (130876292): platelet-derived growth factor receptor alpha [K04363; EC 2.7.10.1]
Nfatc1 (130886686): nuclear factor of activated T-cells, cytoplasmic 1 [K04446]
Camk2b (130875433): calcium/calmodulin-dependent protein kinase (CaM kinase) II [K04515; EC 2.7.11.17]
Camk2g (130884638): calcium/calmodulin-dependent protein kinase (CaM kinase) II [K04515; EC 2.7.11.17]
Camk2a (130886462): calcium/calmodulin-dependent protein kinase (CaM kinase) II [K04515; EC 2.7.11.17]
Camk2d (130889692): calcium/calmodulin-dependent protein kinase (CaM kinase) II [K04515; EC 2.7.11.17]
Grm5 (130865271): metabotropic glutamate receptor 5 [K04604]
130881613: guanine nucleotide-binding protein G(s) subunit alpha [K04632]
Gnal (130886506): guanine nucleotide-binding protein G(olf) subunit alpha [K04633]
130879335: guanine nucleotide-binding protein G(q) subunit alpha [K04634]
Sphk2 (130868905): sphingosine kinase [K04718; EC 2.7.1.91]
Sphk1 (130878695): sphingosine kinase [K04718; EC 2.7.1.91]
Chrna7 (130865514): nicotinic acetylcholine receptor alpha-7 [K04809]
Cacna1b (130864501): voltage-dependent calcium channel N type alpha-1B [K04849]
Cacna1c (130876870): voltage-dependent calcium channel L type alpha-1C [K04850]
Cacna1d (130875164): voltage-dependent calcium channel L type alpha-1D [K04851]
Cacna1e (130874887): voltage-dependent calcium channel R type alpha-1E [K04852]
Cacna1f (130868045): voltage-dependent calcium channel L type alpha-1F [K04853]
Cacna1g (130877261): voltage-dependent calcium channel T type alpha-1G [K04854]
Cacna1h (130878592): voltage-dependent calcium channel T type alpha-1H [K04855]
Cacna1i (130888473): voltage-dependent calcium channel T type alpha-1I [K04856]
Cacna1s (130874212): voltage-dependent calcium channel L type alpha-1S [K04857]
Itpr1 (130869356): inositol 1,4,5-triphosphate receptor type 1 [K04958]
Itpr2 (130888731): inositol 1,4,5-triphosphate receptor type 2 [K04959]
Ryr1 (130869337): ryanodine receptor 1 [K04961]
Ryr2 (130885951): ryanodine receptor 2 [K04962]
Ryr3 (130881122): ryanodine receptor 3 [K04963]
Mcoln1 (130871984): mucolipin 1 [K04992]
Mcoln2 (130889599): mucolipin 2 [K04993]
Erbb2 (130877361): receptor tyrosine-protein kinase erbB-2 [K05083; EC 2.7.10.1]
Erbb3 (130866452): receptor tyrosine-protein kinase erbB-3 [K05084; EC 2.7.10.1]
Erbb4 (130864713): receptor tyrosine-protein kinase erbB-4 [K05085; EC 2.7.10.1]
Pdgfrb (130886771): platelet-derived growth factor receptor beta [K05089; EC 2.7.10.1]
Fgfr2 (130879276): fibroblast growth factor receptor 2 [K05093; EC 2.7.10.1]
Fgfr4 (130885787): fibroblast growth factor receptor 4 [K05095; EC 2.7.10.1]
Flt1 (130870964): FMS-like tyrosine kinase 1 [K05096; EC 2.7.10.1]
Flt4 (130878267): FMS-like tyrosine kinase 4 [K05097; EC 2.7.10.1]
Kdr (130875999): kinase insert domain protein receptor [K05098; EC 2.7.10.1]
Met (130873377): proto-oncogene tyrosine-protein kinase Met [K05099; EC 2.7.10.1]
Mst1r (130872836): macrophage-stimulating 1 receptor [K05100; EC 2.7.10.1]
Ntrk3 (130865219): neurotrophic tyrosine kinase, receptor type 3 [K05101; EC 2.7.10.1]
Ret (130874266): proto-oncogene tyrosine-protein kinase Ret [K05126; EC 2.7.10.1]
Grin1 (130864812): glutamate receptor ionotropic, NMDA 1 [K05208]
Grin2a (130876900): glutamate receptor ionotropic, NMDA 2A [K05209]
Grin2c (130876809): glutamate receptor ionotropic, NMDA 2C [K05211]
Grin2d (130868909): glutamate receptor ionotropic, NMDA 2D [K05212]
Grin3b (130875724): glutamate receptor ionotropic, NMDA 3B [K05214]
P2rx2 (130871678): P2X purinoceptor 2 [K05216]
P2rx3 (130864747): P2X purinoceptor 3 [K05217]
P2rx4 (130871111): P2X purinoceptor 4 [K05218]
P2rx5 (130877894): P2X purinoceptor 5 [K05219]
P2rx7 (130871776): P2X purinoceptor 7 [K05220]
P2rx6 (130871126): P2X purinoceptor 6 [K05221]
Vegfc (130862848): vascular endothelial growth factor C/D [K05449]
Vegfd (130867625): vascular endothelial growth factor C/D [K05449]
Pdgfc (130865878): platelet derived growth factor C/D [K05450]
Pdgfd (130873681): platelet derived growth factor C/D [K05450]
Hgf (130866901): hepatocyte growth factor [K05460]
Drd5 (130875844): dopamine receptor D5 [K05840]
Slc8a2 (130865379): solute carrier family 8 (sodium/calcium exchanger) [K05849]
Slc8a1 (130869784): solute carrier family 8 (sodium/calcium exchanger) [K05849]
Slc8a3 (130882555): solute carrier family 8 (sodium/calcium exchanger) [K05849]
Atp2b1 (130866303): P-type Ca2+ transporter type 2B [K05850; EC 7.2.2.10]
Atp2b3 (130867824): P-type Ca2+ transporter type 2B [K05850; EC 7.2.2.10]
Atp2b4 (130874880): P-type Ca2+ transporter type 2B [K05850; EC 7.2.2.10]
Atp2b2 (130889126): P-type Ca2+ transporter type 2B [K05850; EC 7.2.2.10]
Pln (130869503): phospholamban [K05852]
Atp2a2 (130870717): P-type Ca2+ transporter type 2A [K05853; EC 7.2.2.10]
Atp2a3 (130877297): P-type Ca2+ transporter type 2A [K05853; EC 7.2.2.10]
Atp2a1 (130879162): P-type Ca2+ transporter type 2A [K05853; EC 7.2.2.10]
Plcd4 (130870097): phosphatidylinositol phospholipase C, delta [K05857; EC 3.1.4.11]
Plcd1 (130872906): phosphatidylinositol phospholipase C, delta [K05857; EC 3.1.4.11]
Plcd3 (130877504): phosphatidylinositol phospholipase C, delta [K05857; EC 3.1.4.11]
Plcb3 (130879697): phosphatidylinositol phospholipase C, beta [K05858; EC 3.1.4.11]
Plcb4 (130881153): phosphatidylinositol phospholipase C, beta [K05858; EC 3.1.4.11]
Plcb1 (130881178): phosphatidylinositol phospholipase C, beta [K05858; EC 3.1.4.11]
Plcb2 (130881701): phosphatidylinositol phospholipase C, beta [K05858; EC 3.1.4.11]
Plcg2 (130863547): phosphatidylinositol phospholipase C, gamma-2 [K05859; EC 3.1.4.11]
Plce1 (130879473): phosphatidylinositol phospholipase C, epsilon [K05860; EC 3.1.4.11]
Vdac1 (130878241): voltage-dependent anion channel protein 1 [K05862]
130876349: ADP/ATP translocase 2-like [K05863]
Camk4 (130886639): calcium/calmodulin-dependent protein kinase IV [K05869; EC 2.7.11.17]
Ptk2b (130884780): focal adhesion kinase 2 [K05871; EC 2.7.10.2]
Ppp3r1 (130875918): serine/threonine-protein phosphatase 2B regulatory subunit [K06268]
Ppp3r2 (130888193): serine/threonine-protein phosphatase 2B regulatory subunit [K06268]
Phkb (130863870): phosphorylase kinase alpha/beta subunit [K07190]
Phka2 (130867297): phosphorylase kinase alpha/beta subunit [K07190]
Phka1 (130867410): phosphorylase kinase alpha/beta subunit [K07190]
Adcy1 (130875491): adenylate cyclase 1 [K08041; EC 4.6.1.1]
Adcy2 (130887307): adenylate cyclase 2 [K08042; EC 4.6.1.1]
Adcy3 (130873203): adenylate cyclase 3 [K08043; EC 4.6.1.1]
Adcy4 (130885219): adenylate cyclase 4 [K08044; EC 4.6.1.1]
Adcy7 (130863342): adenylate cyclase 7 [K08047; EC 4.6.1.1]
Adcy8 (130888580): adenylate cyclase 8 [K08048; EC 4.6.1.1]
Adcy9 (130876878): adenylate cyclase 9 [K08049; EC 4.6.1.1]
Camk1 (130873787): calcium/calmodulin-dependent protein kinase I [K08794; EC 2.7.11.17]
Camk1g (130875044): calcium/calmodulin-dependent protein kinase I [K08794; EC 2.7.11.17]
Camk1d (130885632): calcium/calmodulin-dependent protein kinase I [K08794; EC 2.7.11.17]
Ppif (130874696): peptidyl-prolyl isomerase F (cyclophilin D) [K09565; EC 5.2.1.8]
Tnnc2 (130881682): troponin C, skeletal muscle [K12042]
Nos1 (130871059): nitric-oxide synthase, brain [K13240; EC 1.14.13.39]
Nos2 (130877232): nitric-oxide synthase, inducible [K13241; EC 1.14.13.39]
Nos3 (130875673): nitric-oxide synthase, endothelial [K13242; EC 1.14.13.39]
Pde1a (130864405): calcium/calmodulin-dependent 3',5'-cyclic nucleotide phosphodiesterase [K13755; EC 3.1.4.17]
Pde1c (130869994): calcium/calmodulin-dependent 3',5'-cyclic nucleotide phosphodiesterase [K13755; EC 3.1.4.17]
Pde1b (130888460): calcium/calmodulin-dependent 3',5'-cyclic nucleotide phosphodiesterase [K13755; EC 3.1.4.17]
Tpcn2 (130880411): two pore calcium channel protein 2 [K14077]
Vdac2 (130884660): voltage-dependent anion channel protein 2 [K15040]
Vdac3 (130862787): voltage-dependent anion channel protein 3 [K15041]
Orai1 (130872086): calcium release-activated calcium channel protein 1 [K16056]
Orai2 (130871840): calcium release-activated calcium channel protein 2 [K16057]
Stim1 (130879265): stromal interaction molecule 1 [K16059]
Vegfb (130879528): vascular endothelial growth factor B [K16858]
Tpcn1 (130871215): two pore calcium channel protein 1 [K16896]
Nfatc2 (130881714): nuclear factor of activated T-cells, cytoplasmic 2 [K17332]
Nfatc3 (130863428): nuclear factor of activated T-cells, cytoplasmic 3 [K17333]
Nfatc4 (130885326): nuclear factor of activated T-cells, cytoplasmic 4 [K17334]
Pdgfb (130888555): platelet-derived growth factor subunit B [K17386]
Stim2 (130876106): stromal interaction molecule 2 [K18196]
Fgf1 (130886703): fibroblast growth factor 1 [K18496]
Prkcb (130879156): classical protein kinase C beta type [K19662; EC 2.7.11.13]
Prkcg (130869888): classical protein kinase C gamma type [K19663; EC 2.7.11.13]
Mcu (130862366): calcium uniporter protein, mitochondrial [K20858]
Fgf23 (130869373): fibroblast growth factor 23 [K22428]
Sln (130873894): sarcolipin [K22642]
Mrln (130862395): myoregulin [K22643]
Mst1 (130872885): hepatocyte growth factor-like protein [K23441]
Trdn (130869512): triadin [K23449]
Arln (130889646): another-regulin [K26467]

This pathway is Calcium signaling pathway - Chionomys nivalis (European snow vole).
KEGG pathway cnl04020
Class: Environmental Information Processing > Signal transduction
